Histidine metabolism in actinobacterium LLX17
Subsystem of EMBL GEMs actinobacterium LLX17, a genome-scale metabolic model of actinobacterium LLX17. It holds 10 reactions and 11 genes.
The model file names no subsystems; reactions are grouped by the subsystem or pathway that their identifiers have in BiGG, VMH, KEGG or MetaCyc, so a group may be only a fragment of its pathway.

1. Phosphoribosylpyrophosphate synthetase, EC 2.7.6.1
   ATP + Alpha-D-Ribose 5-phosphate <=> AMP + H+ + 5-Phospho-alpha-D-ribose 1-diphosphate  (cytosol)
   Genes: WP_023645290.1 or WP_023646785.1

2. ATP phosphoribosyltransferase, EC 2.4.2.17
   ATP + 5-Phospho-alpha-D-ribose 1-diphosphate => Diphosphate + 1-(5-Phosphoribosyl)-ATP  (cytosol)
   Genes: WP_027588656.1

3. Phosphoribosyl-ATP pyrophosphatase, EC 3.6.1.31
   H2O + 1-(5-Phosphoribosyl)-ATP => H+ + Diphosphate + 1-(5-Phosphoribosyl)-AMP  (cytosol)
   Genes: WP_023645964.1

4. Phosphoribosyl-AMP cyclohydrolase, EC 3.5.4.19
   H2O + 1-(5-Phosphoribosyl)-AMP => 1-(5-Phosphoribosyl)-5-[(5-phosphoribosylamino)methylideneamino]imidazole-4-carboxamide  (cytosol)
   Genes: WP_023645792.1

5. 1-(5-phosphoribosyl)-5-[(5-phosphoribosylamino)methylideneamino)imidazole-4-carboxamide isomerase, EC 5.3.1.16
   1-(5-Phosphoribosyl)-5-[(5-phosphoribosylamino)methylideneamino]imidazole-4-carboxamide <=> 5-[(5-phospho-1-deoxyribulos-1-ylamino)methylideneamino]-1-(5-phosphoribosyl)imidazole-4-carboxamide  (cytosol)

6. Imidazole-glycerol-3-phosphate synthase, EC 4.1.3.-
   L-Glutamine + 5-[(5-phospho-1-deoxyribulos-1-ylamino)methylideneamino]-1-(5-phosphoribosyl)imidazole-4-carboxamide => 5-Amino-1-(5-Phospho-D-ribosyl)imidazole-4-carboxamide + D-erythro-1-(Imidazol-4-yl)glycerol 3-phosphate + L-Glutamate + H+  (cytosol)
   Genes: WP_023645789.1

7. Imidazoleglycerol-phosphate dehydratase, EC 4.2.1.19
   D-erythro-1-(Imidazol-4-yl)glycerol 3-phosphate => H2O + 3-(Imidazol-4-yl)-2-oxopropyl phosphate  (cytosol)
   Genes: WP_023645785.1

8. Histidinol-phosphate transaminase, EC 2.6.1.9
   L-Glutamate + 3-(Imidazol-4-yl)-2-oxopropyl phosphate => 2-Oxoglutarate + L-Histidinol phosphate  (cytosol)
   Genes: WP_023645784.1 or WP_023647731.1

9. Histidinol-phosphatase, EC 3.1.3.15
   H2O + L-Histidinol phosphate => L-Histidinol + Phosphate  (cytosol)
   Genes: WP_023646632.1

10. Histidinol dehydrogenase, EC 1.1.1.23
   H2O + L-Histidinol + 2 NAD+ => 3 H+ + L-Histidine + 2 NADH  (cytosol)
   Genes: WP_023645783.1